Malonyl-CoA biosynthesis in Luteimonas wenzhouensis

Class: Lipid metabolism. Proteins placed by automatic annotation (unreviewed entries).

Sub-pathway: malonyl-CoA from acetyl-CoA
Step 1 of 1: biotin carboxylase (EC 6.3.4.14). Genes: accC (FQY79_07135, A0A5C5TZU0)
  N(6)-biotinyl-L-lysyl-[protein] + hydrogencarbonate + ATP = N(6)-carboxybiotinyl-L-lysyl-[protein] + ADP + phosphate + H(+) [RHEA:13501]
Step 1 of 1: acetyl-CoA carboxytransferase (EC 2.1.3.15). Genes: accD (FQY79_03695, A0A5C5U426), accA (FQY79_03200, A0A5C5U6Q2)
  N(6)-carboxybiotinyl-L-lysyl-[protein] + acetyl-CoA = N(6)-biotinyl-L-lysyl-[protein] + malonyl-CoA [RHEA:54728]
